Pathway: Chloroalkane and chloroalkene degradation - Bacillus spizizenii T30
KEGG pathway bit00625
Organism: Bacillus spizizenii T30 (Prokaryotes > Bacteria > Bacilli > Bacillus)
Derived from the reference map by orthology, which does not show that the pathway is active here.
Class: Metabolism > Xenobiotics biodegradation and metabolism

Reactions
* Chloroacetaldehyde => Chloroacetic acid. Chloroacetaldehyde + NAD+ + H2O <=> Chloroacetic acid + NADH + H+ (R05286, EC 1.2.1.3). Catalysed by aldehyde dehydrogenase (NAD+): BIS30_00185, BIS30_08700, BIS30_09200, BIS30_09805.
* Chloroacetic acid => Glycolate. Chloroacetic acid + H2O <=> Glycolate + Hydrochloric acid (R05287, EC 3.8.1.2). Catalysed by 2-haloacid dehalogenase: BIS30_14285.
* trans-3-Chloro-2-propene-1-ol => trans-3-Chloroallyl aldehyde. trans-3-Chloro-2-propene-1-ol + NAD+ <=> trans-3-Chloroallyl aldehyde + NADH + H+ (R05233, EC 1.1.1.1). Catalysed by S-(hydroxymethyl)glutathione dehydrogenase / alcohol dehydrogenase: BIS30_02825.
* trans-3-Chloroallyl aldehyde => trans-3-Chloroacrylic acid. trans-3-Chloroallyl aldehyde + H2O <=> trans-3-Chloroacrylic acid + 2 H+ (R05237, EC 1.2.1.3). Catalysed by aldehyde dehydrogenase (NAD+): BIS30_00185, BIS30_08700, BIS30_09200, BIS30_09805.
* cis-3-Chloro-2-propene-1-ol => cis-3-Chloroallyl aldehyde. cis-3-Chloro-2-propene-1-ol + NAD+ <=> cis-3-Chloroallyl aldehyde + NADH + H+ (R05234, EC 1.1.1.1). Catalysed by S-(hydroxymethyl)glutathione dehydrogenase / alcohol dehydrogenase: BIS30_02825.
* cis-3-Chloroallyl aldehyde => cis-3-Chloroacrylic acid. cis-3-Chloroallyl aldehyde + H2O <=> cis-3-Chloroacrylic acid + 2 H+ (R05238, EC 1.2.1.3). Catalysed by aldehyde dehydrogenase (NAD+): BIS30_00185, BIS30_08700, BIS30_09200, BIS30_09805.

Compounds on the reference map, across all species
CO2; Acetyl-CoA; Glyoxylate; Formate; Formaldehyde; Acetaldehyde; Glycolate; Oxalate; 3-Oxopropanoate; CO; Ethylene glycol; Acetylene; Dichloromethane; Ethylene; Ethylene oxide; trans-1,3-Dichloropropene; cis-1,3-Dichloropropene; trans-3-Chloro-2-propene-1-ol; cis-3-Chloro-2-propene-1-ol; trans-3-Chloroallyl aldehyde; trans-3-Chloroacrylic acid; cis-3-Chloroacrylic acid; 1,2-Dichloroethane; 2-Chloroethanol; Chloroacetaldehyde; Chloroacetic acid; Tetrachloroethene; Trichloroethene; trans-1,2-Dichloroethene; cis-1,2-Dichloroethene; Vinyl chloride; Trichloroethanol; TCE epoxide; Dichloroacetate; Trichloroacetate; Chloral; cis-3-Chloroallyl aldehyde; 1,1,1-Trichloroethane; 1,1-Dichloroethane; Chloroethane; Chloroethylene oxide; 2-Hydroxyethyl-CoM; 2-Chloro-2-hydroxyethyl-CoM

Related pathways
* Pyruvate metabolism; Glyoxylate and dicarboxylate metabolism; Methane metabolism
